DUMP biosynthesis in Microbacterium terrae

Class: Pyrimidine metabolism. Proteins placed by automatic annotation (unreviewed entries).

Sub-pathway: dUMP from dCTP
Step 1 of 1: dCTP deaminase (dUMP-forming) (EC 3.5.4.30). Genes: dcd (RS81_01646, A0A0M2H2C0)
  dCTP + 2 H2O = dUMP + NH4(+) + diphosphate [RHEA:19205]

Sub-pathway: dUMP from dCTP (dUTP route)
Step 2 of 2: dUTP diphosphatase (EC 3.6.1.23). Genes: dut (RS81_02915, A0A0M2H1I2)
  dUTP + H2O = dUMP + diphosphate + H(+) [RHEA:10248]
